N-Oxide Electron Transfer (SMP0473578)

Organism: Escherichia coli APEC O1
Category: Metabolite Pathway / Metabolic
Propagated by homology from SMP0001903

Description:
The pathway can start in various spots. First step in this case starts with NADH interacting with a menaquinone oxidoreductase resulting in the release of a NADH and a hydrogen Ion, at the same time in the inner membrane a menaquinone interacts with 2 electrons and 2 hydrogen ions thus releasing a menaquinol. This allows for 4 hydrogen ions to be transferred from the cytosol to the periplasmic space. The menaquinol then interacts with a trimethylamine N-oxide reductase resulting in the release of 2 hydrogen ion and 2 electrons. At the same time trimethylamine N-oxide and 3 hydrogen ions interact with the enzyme trimethylamine N-oxide reductase resulting in the release of a trimethylamine and a water molecule, this reaction happening in the periplasmic space. The second set of reactions starts with a hydrogen interacting with a menaquinone oxidoreductase resulting in the release of two electrons being released into the inner membrane which then react with with 2 hydrogen ion and a menaquinone to produce a menaquinol. This menaquinol then reacts with a trimethylamine N-oxide reductase following the same steps as mentioned before. The third set of reactions starts with with formate interacting with a formate dehydrogenase-O resulting in a release of carbon dioxide and a hydrogen ion, this releases 2 electrons that interact with a menaquinone and two hydrogen ions. This releases a menaquinol which then reacts with a trimethylamine N-oxide reductase following the same steps as mentioned before

Proteins:
NADH-quinone oxidoreductase subunit H; NADH-quinone oxidoreductase subunit J; NADH-quinone oxidoreductase subunit K; NADH-quinone oxidoreductase subunit L; NADH-quinone oxidoreductase subunit M; NADH-quinone oxidoreductase subunit N; NADH-quinone oxidoreductase subunit E; NADH-quinone oxidoreductase subunit F; NADH-quinone oxidoreductase subunit G; NADH-quinone oxidoreductase subunit B; NADH-quinone oxidoreductase subunit C/D; NADH-quinone oxidoreductase subunit I; Cytochrome c-type protein torC; Trimethylamine-N-oxide reductase 1; Formate dehydrogenase, cytochrome b556(fdo) subunit; NADH-quinone oxidoreductase subunit A; Hydrogenase-1 small chain; Hydrogenase-1 large chain; Probable Ni/Fe-hydrogenase 1 B-type cytochrome subunit; Formate dehydrogenase-O major subunit; Formate dehydrogenase-O iron-sulfur subunit

Genes in the diagram:
nuoH, nuoJ, nuoK, nuoL, nuoM, nuoN, nuoE, nuoF, nuoG, nuoB, nuoC, nuoI, torC, torA, fdoI, nuoA

Compounds and other labels in the diagram:
Carbon dioxide; Electron; Formic acid; Hydrogen Ion; Menaquinol 8; menaquinone-8; NAD; NADH; NAD  H+; Trimethylamine; Trimethylamine N-oxide; Water

References:
PMID 7690854, PMID 9205837, PMID 9278503, PMID 8366049, PMID 8157582